Pantothenate/CoA biosynthesis in Natronosalvus vescus CGA3

Genome GCF_023973145.1 (Euryarchaeota); 8 of 13 orthologous groups present.

- PanB, Ketopantoate hydroxymethyltransferase (COG0413; EC 2.1.2.11): NGM68_RS15040 (WP_252699050.1, 270 aa)
  (6R)-5,10-methylene-5,6,7,8-tetrahydrofolate + 3-methyl-2-oxobutanoate + H2O = 2-dehydropantoate + (6S)-5,6,7,8-tetrahydrofolate
- PanE, Ketopantoate reductase (COG1893; EC 1.1.1.169): NGM68_RS01195 (WP_252699840.1, 304 aa)
  (R)-pantoate + NADP(+) = 2-dehydropantoate + NADPH + H(+)
- GadA, Aspartate 1-decarboxylase (COG0076; EC 4.1.1.11): NGM68_RS08140 (WP_252701146.1, 359 aa)
  L-aspartate + H(+) = beta-alanine + CO2
- aPPS, Archaeal pantothenate synthetase (pantoate--beta-alanine ligase, ADP-forming) (COG1701; EC 6.3.2.44): NGM68_RS06365 (WP_252700805.1, 260 aa)
  (R)-pantoate + beta-alanine + ATP = (R)-pantothenate + ADP + phosphate + H(+)
- PoK, Archaeal pantoate kinase (COG1829; EC 2.7.1.169): NGM68_RS06350 (WP_252700803.1, 275 aa)
  (R)-pantoate + ATP = (R)-4-phosphopantoate + ADP + H(+)
- CoaBC, Phosphopantothenoylcysteine synthetase (COG0452; EC 4.1.1.36;EC 6.3.2.5): NGM68_RS04890 (WP_252700527.1, 386 aa)
  N-[(R)-4-phosphopantothenoyl]-L-cysteine + H(+) = (R)-4'-phosphopantetheine + CO2; (R)-4'-phosphopantothenate + L-cysteine + CTP = N-[(R)-4-phosphopantothenoyl]-L-cysteine + CMP + diphosphate + H(+)
- CAB4, Phosphopantetheine adenylyltransferase (COG1019; EC 2.7.7.3): NGM68_RS14725 (WP_252698993.1, 164 aa)
  (R)-4'-phosphopantetheine + ATP + H(+) = 3'-dephospho-CoA + diphosphate
- CoaE, Dephospho-CoA kinase (COG0237; EC 2.7.1.24): NGM68_RS09455 (WP_252697840.1, 206 aa)
  3'-dephospho-CoA + ATP = ADP + CoA + H(+)
Not found in this genome: PanD (COG0853), PanC (COG0414), CoaA (COG1072), PanK (COG5146), CoaD (COG0669)
